Pathway: Phenylalanine, tyrosine and tryptophan biosynthesis - Rickettsia bellii RML369-C
KEGG pathway rbe00400
Organism: Rickettsia bellii RML369-C (Prokaryotes > Bacteria > Alphaproteobacteria > Rickettsia)
Derived from the reference map by orthology, which does not show that the pathway is active here.
Class: Metabolism > Amino acid metabolism

## Reactions
  Phenylpyruvate <=> L-Phenylalanine. L-Phenylalanine + 2-Oxoglutarate <=> Phenylpyruvate + L-Glutamate (R00694, EC 2.6.1.1). Catalysed by aspartate aminotransferase: aatA (RBE_1333).
  3-(4-Hydroxyphenyl)pyruvate <=> L-Tyrosine. L-Tyrosine + 2-Oxoglutarate <=> 3-(4-Hydroxyphenyl)pyruvate + L-Glutamate (R00734, EC 2.6.1.1). Catalysed by aspartate aminotransferase: aatA.
  L-Phenylalanine => L-Tyrosine. Tetrahydrobiopterin + L-Phenylalanine + Oxygen <=> Dihydrobiopterin + L-Tyrosine + H2O (R01795, EC 1.14.16.1). Catalysed by phenylalanine-4-hydroxylase: RBE_1408.
